Phytohormones > brassinosteroid > perception and signal transduction > receptor complex
Cyanidioschyzon merolae, MapMan bin assignment (Mercator4 X4, Ensembl Plants 39)

Identifier: 11.3.2.1
Parent bin: Phytohormones > brassinosteroid > perception and signal transduction
Child terms with annotated genes: Phytohormones > brassinosteroid > perception and signal transduction > receptor complex > receptor kinase regulator protein (MSBP) (2)

Phytohormones > brassinosteroid > perception and signal transduction > receptor complex > receptor kinase regulator protein (MSBP) (2):
CYME_CMN188C CYME_CMS246C
